A KEGG organism pathway
Organism: Lipotes vexillifer (Yangtze River dolphin) (Eukaryotes > Animals > Mammals > Artiodactyla)
Genes are placed on KEGG's reference pathway by orthology. The organism may not use every step.

Interactions and regulation (reference wiring, genes placed by orthology)
CD80/CD86 activates CD28 and CTLA4.
VEGFA activates FLT1.
ANGPT1 binds TEK.
ITGAL/ITGB2 binds ICAM1.
TLR2/TLR4 indirectly activates JUN/FOS/103072956 [FOS].
TNFSF11 activates TNFRSF11A.

Genes
CTSL (103085310): cathepsin L1 [K01365; EC 3.4.22.15]
103089492: cathepsin L1-like [K01365; EC 3.4.22.15]
CTSK (103075087): cathepsin K [K01371; EC 3.4.22.38]
MMP1 (103089047): interstitial collagenase [K01388; EC 3.4.24.7]
MMP3 (103089307): stromelysin-1 [K01394; EC 3.4.24.17]
ATP6V1H (103070491): V-type proton ATPase subunit H isoform X1 [K02144]
ATP6V1A (103082380): V-type proton ATPase catalytic subunit A [K02145; EC 7.1.2.2]
ATP6V0D2 (103076568): V-type proton ATPase subunit d 2 [K02146]
ATP6V0D1 (103088910): V-type proton ATPase subunit d 1 [K02146]
ATP6V1B2 (103084496): V-type proton ATPase subunit B, brain isoform isoform X1 [K02147]
ATP6V1B1 (103089161): V-type proton ATPase subunit B, kidney isoform [K02147]
ATP6V1C2 (103083130): V-type proton ATPase subunit C 2 isoform X1 [K02148]
ATP6V1C1 (103087392): V-type proton ATPase subunit C 1 isoform X1 [K02148]
ATP6V1D (103070339): V-type proton ATPase subunit D isoform X1 [K02149]
ATP6V1E2 (103085259): V-type proton ATPase subunit E 2 [K02150]
ATP6V1E1 (103088078): V-type proton ATPase subunit E 1 isoform X1 [K02150]
ATP6V1F (103086516): V-type proton ATPase subunit F [K02151]
ATP6V1G3 (103075215): V-type proton ATPase subunit G 3 [K02152]
ATP6V1G1 (103079179): V-type proton ATPase subunit G 1 [K02152]
ATP6V1G2 (103084055): V-type proton ATPase subunit G 2 isoform X1 [K02152]
ATP6V0E1 (103074540): V-type proton ATPase subunit e 1 [K02153]
103074880: V-type H+-transporting ATPase subunit e [K02153]
ATP6V0E2 (103091085): V-type proton ATPase subunit e 2 [K02153]
TCIRG1 (103068412): V-type proton ATPase 116 kDa subunit a isoform 3 [K02154]
ATP6V0A1 (103068959): V-type proton ATPase 116 kDa subunit a isoform 1 isoform X1 [K02154]
ATP6V0A4 (103073171): V-type proton ATPase 116 kDa subunit a isoform 4 [K02154]
ATP6V0A2 (103076601): V-type proton ATPase 116 kDa subunit a isoform 2 [K02154]
ATP6V0C (103082482): V-type proton ATPase 16 kDa proteolipid subunit [K02155]
TNF (103083231): tumor necrosis factor [K03156]
LTB (103082958): lymphotoxin-beta [K03157]
ATP6V0B (103086315): V-type proton ATPase 21 kDa proteolipid subunit isoform X1 [K03661]
ATP6AP1 (103072213): V-type H+-transporting ATPase S1 subunit [K03662]
103072956: uncharacterized protein LOC103072956 [K04379]
FOS (103084433): proto-oncogene c-Fos isoform X1 [K04379]
IL1A (103090247): interleukin-1 alpha [K04383]
JUN (103071861): transcription factor AP-1 [K04448]
IL1B (103090784): interleukin-1 beta [K04519]
IFNG (103085542): interferon gamma [K04687]
FLT1 (103079754): vascular endothelial growth factor receptor 1 isoform X1 [K05096; EC 2.7.10.1]
TEK (103068442): angiopoietin-1 receptor isoform X1 [K05121; EC 2.7.10.1]
TNFRSF11A (103084330): tumor necrosis factor receptor superfamily member 11A [K05147]
PTH (103072377): parathyroid hormone [K05261]
IL6 (103081545): LOW QUALITY PROTEIN: interleukin-6 [K05405]
CCL3 (103089296): LOW QUALITY PROTEIN: chemokine (C-C motif) ligand 3 [K05408]
103089570: c-C motif chemokine 3-like [K05408]
CD80 (103085940): T-lymphocyte activation antigen CD80 isoform X1 [K05412]
CD86 (103068685): T-lymphocyte activation antigen CD86 isoform X1 [K05413]
IL11 (103081278): interleukin-11 isoform X1 [K05417]
IL23A (103081458): interleukin-23 subunit alpha [K05426]
CSF2 (103089107): granulocyte-macrophage colony-stimulating factor [K05427]
IL15 (103086293): interleukin-15 isoform X1 [K05433]
VEGFA (103089095): vascular endothelial growth factor A isoform X1 [K05448]
CSF1 (103077876): macrophage colony-stimulating factor 1 isoform X1 [K05453]
ANGPT1 (103072433): angiopoietin-1 isoform X1 [K05465]
TNFSF11 (103074658): tumor necrosis factor ligand superfamily member 11 [K05473]
TNFSF13 (103085615): tumor necrosis factor ligand superfamily member 13 isoform X1 [K05475]
TNFSF13B (103076206): tumor necrosis factor ligand superfamily member 13B isoform X1 [K05476]
IL18 (103087219): interleukin-18 isoform X1 [K05482]
IL17A (103083295): interleukin-17A [K05489]
103083892: interleukin-17A-like [K05489]
103071404: uncharacterized protein LOC103071404 [K05505]
103071675: growth-regulated alpha protein-like [K05505]
103071959: growth-regulated protein homolog beta-like [K05505]
103070856: c-X-C motif chemokine 6-like [K05506]
ITGAL (103086254): integrin alpha-L isoform X1 [K05718]
ITGB2 (103079755): integrin beta-2 [K06464]
CD28 (103071468): T-cell-specific surface glycoprotein CD28 [K06470]
ICAM1 (103079699): intercellular adhesion molecule 1 [K06490]
CTLA4 (103071742): cytotoxic T-lymphocyte-associated protein 4 [K06538]
103083691: MHC class II antigen [K06752]
103085172: MHC class II antigen [K06752]
103085441: MHC class II antigen [K06752]
103086000: MHC class II antigen [K06752]
103086796: MHC class II antigen [K06752]
103087297: MHC class II antigen [K06752]
103087452: MHC class II antigen [K06752]
103087567: MHC class II antigen [K06752]
103075075: putative V-set and immunoglobulin domain-containing-like protein IGHV4OR15-8-like [K06856]
103075361: putative V-set and immunoglobulin domain-containing-like protein IGHV4OR15-8-like [K06856]
CXCL8 (103086219): interleukin-8 [K10030]
CXCL12 (103071897): stromal cell-derived factor 1-like isoform X1 [K10031]
TLR2 (103090179): toll-like receptor 2-like isoform X1 [K10159]
TLR4 (103074659): toll-like receptor 4 [K10160]
CCL5 (103088500): c-C motif chemokine 5 [K12499]
TGFB1 (103075846): transforming growth factor beta-1 isoform X1 [K13375]
TGFB2 (103070826): transforming growth factor beta-2 isoform X1 [K13376]
TGFB3 (103086562): transforming growth factor beta-3 [K13377]
ACP5 (103070934): tartrate-resistant acid phosphatase type 5 [K14379; EC 3.1.3.2]
CCL2 (103074707): c-C motif chemokine 2 [K14624]
CCL20 (103081295): c-C motif chemokine 20-like isoform X1 [K14625]

Name of this pathway: Rheumatoid arthritis - Lipotes vexillifer (Yangtze River dolphin)
KEGG pathway lve05323
Class: Human Diseases > Immune disease
